IMP biosynthesis via salvage pathway in Heterorhabditis bacteriophora

Class: Purine metabolism. Proteins placed by automatic annotation (unreviewed entries).

Other members. Genes: A0A1I7XC82
